TRNA-queuosine biosynthesis in Corynebacterium gerontici

Class: tRNA modification. Proteins placed by automatic annotation (unreviewed entries).

Member: tRNA-guanosine(34) preQ1 transglycosylase (EC 2.4.2.29). Genes: tgt (CGERO_10315, A0A3G6J2U5)
  7-aminomethyl-7-carbaguanine + guanosine(34) in tRNA = 7-aminomethyl-7-carbaguanosine(34) in tRNA + guanine [RHEA:24104]
